Organism: Triticum aestivum
Source: MapMan bin assignment (PLAZA 5.0)

Complex (6):
LOC123052365, LOC123044498, LOC123127775, LOC123137468, LOC123188212, LOC123144825

Channel (6):
LOC123047003, LOC123047013, LOC123122431, LOC123122440, LOC123181279, LOC123181280

Co-chaperone (3):
LOC123189284 LOC123053376 LOC123045531

AAA-ATPase motor complex (11):
- LOC123045707 (probable inactive ATP-dependent zinc metalloprotease FTSHI 3, chloroplastic)
- LOC123053579 (probable inactive ATP-dependent zinc metalloprotease FTSHI 3, chloroplastic)
- LOC123063924 (malate dehydrogenase, chloroplastic)
- LOC123141350 (malate dehydrogenase, chloroplastic)
- LOC123148291 (malate dehydrogenase, chloroplastic)
- LOC123157230 (malate dehydrogenase, chloroplastic)
- LOC123169447 (malate dehydrogenase, chloroplastic)
- LOC123182718 (malate dehydrogenase, chloroplastic)
- LOC123189474 (probable inactive ATP-dependent zinc metalloprotease FTSHI 3, chloroplastic)
- TraesCS5D03G1009800
- ycf2

Redox regulon complex (11):
LOC123121963, LOC123128736, LOC123095568, LOC123104206, LOC123139021, LOC123145871, LOC123090483, LOC123112454, LOC123087429, LOC123090476, LOC123095563

Regulatory factor (5):
- LOC123062067 (protein TIC 22-like, chloroplastic)
- LOC123079180 (protein TIC 22-like, chloroplastic)
- LOC123151300 (protein TIC 22, chloroplastic)
- LOC123160143 (protein TIC 22, chloroplastic)
- LOC123169335 (protein TIC 22, chloroplastic)

Interconnecting (3):
- LOC123060460 (protein SUBSTANDARD STARCH GRAIN 4, chloroplastic)
- LOC123077531 (protein SUBSTANDARD STARCH GRAIN 4, chloroplastic)
- LOC123069001 (protein SUBSTANDARD STARCH GRAIN 4, chloroplastic)

MapMan bin: Protein translocation > chloroplast > inner envelope TIC translocation system
Identifier: 23.1.3
Parent bin: Protein translocation > chloroplast
Child terms with annotated genes: Protein translocation > chloroplast > inner envelope TIC translocation system > TIC-20 complex (6); Protein translocation > chloroplast > inner envelope TIC translocation system > translocation channel (Tic110) (6); Protein translocation > chloroplast > inner envelope TIC translocation system > co-chaperone (Tic40) (3); Protein translocation > chloroplast > inner envelope TIC translocation system > AAA-ATPase motor complex (11); Protein translocation > chloroplast > inner envelope TIC translocation system > redox regulon complex (11); Protein translocation > chloroplast > inner envelope TIC translocation system > regulatory factor (Tic22) (5); Protein translocation > chloroplast > inner envelope TIC translocation system > TOC-TIC interconnecting protein (Tic236) (3)
